Organism: Quercus lobata
Source: MapMan bin assignment (PLAZA 5.0)

Genes assigned to this bin (1):
- LOC115976568 (glucuronokinase 1-like)

MapMan bin: Carbohydrate metabolism > nucleotide sugar biosynthesis > UDP-D-glucuronic acid biosynthesis > myo-inositol oxidation pathway (MIOP) > D-glucuronic acid kinase
Identifier: 3.13.3.2.2
Parent bin: Carbohydrate metabolism > nucleotide sugar biosynthesis > UDP-D-glucuronic acid biosynthesis > myo-inositol oxidation pathway (MIOP)
